NAD(+) biosynthesis in Asanoa ferruginea

Class: Cofactor biosynthesis. Proteins placed by automatic annotation (unreviewed entries).

Sub-pathway: iminoaspartate from L-aspartate (oxidase route)
Step 1 of 1: L-aspartate oxidase (EC 1.4.3.16). Genes: DFJ67_2609 (A0A3D9ZSI1)
  L-aspartate + O2 = iminosuccinate + H2O2 [RHEA:25876]

Sub-pathway: nicotinate D-ribonucleotide from nicotinate
Step 1 of 1: nicotinate phosphoribosyltransferase (EC 6.3.4.21). Genes: DFJ67_0797 (A0A3D9ZEG3)
  5-phospho-alpha-D-ribose 1-diphosphate + nicotinate + ATP + H2O = nicotinate beta-D-ribonucleotide + ADP + phosphate + diphosphate [RHEA:36163]

Sub-pathway: quinolinate from L-kynurenine
Step 2 of 3: kynureninase (EC 3.7.1.3). Genes: DFJ67_0318 (A0A3D9ZBT6)
  3-hydroxy-L-kynurenine + H2O = 3-hydroxyanthranilate + L-alanine + H(+) [RHEA:25143]
  L-kynurenine + H2O = anthranilate + L-alanine + H(+) [RHEA:16813]

Sub-pathway: quinolinate from iminoaspartate
Step 1 of 1: quinolinate synthase (EC 2.5.1.72). Genes: nadA (DFJ67_8317, A0A3D9ZZW7)
  iminosuccinate + dihydroxyacetone phosphate = quinolinate + phosphate + 2 H2O + H(+) [RHEA:25888]

Sub-pathway: nicotinate D-ribonucleotide from quinolinate
Step 1 of 1: nicotinate-nucleotide diphosphorylase (carboxylating) (EC 2.4.2.19). Genes: DFJ67_2610 (A0A3D9ZH81)
  nicotinate beta-D-ribonucleotide + CO2 + diphosphate = quinolinate + 5-phospho-alpha-D-ribose 1-diphosphate + 2 H(+) [RHEA:12733]

Sub-pathway: deamido-NAD(+) from nicotinate D-ribonucleotide
Step 1 of 1: nicotinate-nucleotide adenylyltransferase (EC 2.7.7.18). Genes: nadD (DFJ67_0216, A0A3D9ZBJ0)
  nicotinate beta-D-ribonucleotide + ATP + H(+) = deamido-NAD(+) + diphosphate [RHEA:22860]

Sub-pathway: NAD(+) from deamido-NAD(+) (L-Gln route)
Step 1 of 1: NAD(+) synthase (glutamine-hydrolyzing) (EC 6.3.5.1). Genes: nadE (DFJ67_8375, A0A3E0A048)
  deamido-NAD(+) + L-glutamine + ATP + H2O = L-glutamate + AMP + diphosphate + NAD(+) + H(+) [RHEA:24384]

Sub-pathway: NAD(+) from deamido-NAD(+) (ammonia route)
Step 1 of 1: NAD(+) synthase (EC 6.3.1.5). Genes: nadE (DFJ67_7433, A0A3D9ZWG3)
  deamido-NAD(+) + NH4(+) + ATP = AMP + diphosphate + NAD(+) + H(+) [RHEA:21188]
